A KEGG organism pathway
Organism: Aphis gossypii (cotton aphid) (Eukaryotes > Animals > Insects > other Insecta)
Derived from the reference map by orthology, which does not show that the pathway is active here.

Reaction sequence 1 (genes listed for only part of it):
Step 1: D-Ribulose 1,5-bisphosphate => 2-Phosphoglycolate + 3-Phospho-D-glycerate. Reaction R03140. No gene is listed for this step.
Step 2: 2-Phosphoglycolate => Glycolate. 2-Phosphoglycolate + H2O <=> Glycolate + Orthophosphate (R01334, EC 3.1.3.18). Catalysed by phosphoglycolate phosphatase: 114129019.
Step 3: Glycolate + Oxygen <=> Glyoxylate + Hydrogen peroxide (R00475, EC 1.1.3.15). Catalysed by (S)-2-hydroxy-acid oxidase: Hao (114124583).
Step 4: Hydrogen peroxide => Oxygen. 2 Hydrogen peroxide <=> Oxygen + 2 H2O (R00009, EC 1.11.1.6). Catalysed by catalase: 114121294.
Step 5: From the product of step 3: Glyoxylate + L-Glutamate => 2-Oxoglutarate + Glycine. Glycine + 2-Oxoglutarate <=> Glyoxylate + L-Glutamate (R00372, EC 2.6.1.44). Catalysed by alanine-glyoxylate transaminase / (R)-3-amino-2-methylpropionate-pyruvate transaminase: 114130714.
Alternative to step 5: Glyoxylate => Glycine. L-Alanine + Glyoxylate <=> Pyruvate + Glycine (R00369, EC 2.6.1.44). Catalysed by alanine-glyoxylate transaminase / (R)-3-amino-2-methylpropionate-pyruvate transaminase: 114130714.
Step 6: Glycine => L-Serine. 5,10-Methylenetetrahydrofolate + Glycine + H2O <=> Tetrahydrofolate + L-Serine (R00945, EC 2.1.2.1). Catalysed by glycine hydroxymethyltransferase: Shmt (114130040).
Step 7: L-Serine + Glyoxylate => Hydroxypyruvate + Glycine. Reaction R00588. No gene is listed for this step.
Step 8: Hydroxypyruvate => D-Glycerate. D-Glycerate + NAD+ <=> Hydroxypyruvate + NADH + H+ (R01388, EC 1.1.1.81). Catalysed by glyoxylate/hydroxypyruvate reductase: 114121633, 114123873, 114123895, 126549667. Alternatively: D-Glycerate + NADP+ <=> Hydroxypyruvate + NADPH + H+ (R01392, EC 1.1.1.79, 1.1.1.81). Catalysed by glyoxylate/hydroxypyruvate reductase: 114121633, 114123873, 114123895, 126549667.
Step 9: D-Glycerate => 3-Phospho-D-glycerate. Reaction R01514. No gene is listed for this step.
Step 10: From the product of step 7: Glycine => Ammonia. Glycine + Tetrahydrofolate + NAD+ <=> 5,10-Methylenetetrahydrofolate + Ammonia + CO2 + NADH + H+ (R01221, EC 1.4.1.27). Catalysed by glycine cleavage system P protein (glycine dehydrogenase): 114121806; dihydrolipoyl dehydrogenase: 114120659; glycine cleavage system T protein (aminomethyltransferase): 114129146; glycine cleavage system H protein: ppl (114125257).

Reaction sequence 2 (genes listed for only part of it):
Step 1: Acetyl-CoA + Oxaloacetate <=> Citrate. Citrate + CoA <=> Acetyl-CoA + H2O + Oxaloacetate (R00351, EC 2.3.3.1). Catalysed by citrate synthase: kdn (114121795).
Step 2: Citrate <=> cis-Aconitate. Citrate <=> cis-Aconitate + H2O (R01325, EC 4.2.1.3). Catalysed by aconitate hydratase: 114124016, 114125834, 126550309, 126550310.
Step 3: cis-Aconitate <=> Isocitrate. Isocitrate <=> cis-Aconitate + H2O (R01900, EC 4.2.1.3). Catalysed by aconitate hydratase: 114124016, 114125834, 126550309, 126550310.
Step 4: Isocitrate => Glyoxylate. Reaction R00479. No gene is listed for this step.
Step 5: Acetyl-CoA + Glyoxylate => (S)-Malate. Reaction R00472 or R00473 then R10612. No gene is listed for this step.
Step 6: (S)-Malate <=> Oxaloacetate. (S)-Malate + NAD+ <=> Oxaloacetate + NADH + H+ (R00342, EC 1.1.1.37). Catalysed by malate dehydrogenase: Mdh1 (114126714); malate dehydrogenase: Mdh2 (114126059).

Further reactions:
Acetyl-CoA => Acetoacetyl-CoA. 2 Acetyl-CoA <=> CoA + Acetoacetyl-CoA (R00238, EC 2.3.1.9). Catalysed by acetyl-CoA C-acetyltransferase: Acat1 (114119129), Acat2 (114125153).
Glycolate <=> Glyoxylate. Glycolate + NADP+ <=> Glyoxylate + NADPH + H+ (R00465, EC 1.1.1.79). Catalysed by glyoxylate/hydroxypyruvate reductase: 114121633, 114123873, 114123895, 126549667.
L-Glutamate => L-Glutamine. ATP + L-Glutamate + Ammonia <=> ADP + Orthophosphate + L-Glutamine (R00253, EC 6.3.1.2). Catalysed by glutamine synthetase: Gs2 (114129360).
Hydroxypyruvate <=> 2-Hydroxy-3-oxopropanoate (R01394, EC 5.3.1.22). Catalysed by hydroxypyruvate isomerase: Gip (114126181).
Acetate => Acetyl-CoA. ATP + Acetate + CoA <=> AMP + Diphosphate + Acetyl-CoA (R00235, EC 6.2.1.1). Catalysed by acetyl-CoA synthetase: AcCoAS (114127466).
4-Hydroxy-2-oxoglutarate <=> Pyruvate + Glyoxylate (R00470, EC 4.1.3.16). Catalysed by 4-hydroxy-2-oxoglutarate aldolase: 114132054.
N-Formylderivatives => Formate. L-Formylkynurenine + H2O <=> Formate + L-Kynurenine (R01959, EC 3.5.1.9). Catalysed by arylformamidase: 114121807.

This pathway is Glyoxylate and dicarboxylate metabolism - Aphis gossypii (cotton aphid).
KEGG pathway ags00630
Class: Metabolism > Carbohydrate metabolism

Modules complete in this genome:
Glycine cleavage system (M00621)
